Pathway: Amino sugar and nucleotide sugar metabolism - Tenacibaculum ovolyticum
KEGG pathway tov00520
Organism: Tenacibaculum ovolyticum (Prokaryotes > Bacteria > Bacteroidota > Tenacibaculum)
Genes are placed on KEGG's reference pathway by orthology. The organism may not use every step.
Class: Metabolism > Glycan biosynthesis and metabolism

UDP-MurNAc biosynthesis, Fru-6P => UDP-MurNAc (module M00995, partly present):
Step 1: D-Fructose 6-phosphate => D-Glucosamine 6-phosphate. L-Glutamine + D-Fructose 6-phosphate <=> L-Glutamate + D-Glucosamine 6-phosphate (R00768, EC 2.6.1.16). Catalysed by glutamine---fructose-6-phosphate transaminase (isomerizing): glmS (PG911_17890).
Step 2: D-Glucosamine 6-phosphate <=> alpha-D-Glucosamine 1-phosphate. Reaction R02060. No gene is listed for this step.
Step 3: alpha-D-Glucosamine 1-phosphate => N-Acetyl-alpha-D-glucosamine 1-phosphate. Reaction R05332. No gene is listed for this step.
Step 4: N-Acetyl-alpha-D-glucosamine 1-phosphate => UDP-N-acetyl-alpha-D-glucosamine. Reaction R00416. No gene is listed for this step.
Step 5: UDP-N-acetyl-alpha-D-glucosamine => UDP-N-acetyl-3-(1-carboxyvinyl)-D-glucosamine. Phosphoenolpyruvate + UDP-N-acetyl-alpha-D-glucosamine <=> UDP-N-acetyl-3-(1-carboxyvinyl)-D-glucosamine + Orthophosphate (R00660, EC 2.5.1.7). Catalysed by UDP-N-acetylglucosamine 1-carboxyvinyltransferase: murA (PG911_11990).
Step 6: UDP-N-acetyl-3-(1-carboxyvinyl)-D-glucosamine => UDP-N-acetylmuramate. UDP-N-acetylmuramate + NAD+ <=> UDP-N-acetyl-3-(1-carboxyvinyl)-D-glucosamine + NADH + H+ (R03191, EC 1.3.1.98). Catalysed by UDP-N-acetylmuramate dehydrogenase: murB (PG911_12435). Alternatively: UDP-N-acetylmuramate + NADP+ <=> UDP-N-acetyl-3-(1-carboxyvinyl)-D-glucosamine + NADPH + H+ (R03192, EC 1.3.1.98). Catalysed by UDP-N-acetylmuramate dehydrogenase: murB.

GDP-Man biosynthesis, Fru-6P => GDP-Man (module M01000, partly present):
Step 1: D-Fructose 6-phosphate <=> D-Mannose 6-phosphate. D-Mannose 6-phosphate <=> D-Fructose 6-phosphate (R00772, EC 5.3.1.8). Catalysed by mannose-6-phosphate isomerase: manA (PG911_10555), PG911_11550.
Step 2: D-Mannose 6-phosphate <=> D-Mannose 1-phosphate. Reaction R01818. No gene is listed for this step.
Step 3: D-Mannose 1-phosphate <=> GDP-mannose. GTP + D-Mannose 1-phosphate <=> Diphosphate + GDP-mannose (R00885, EC 2.7.7.13). Catalysed by mannose-1-phosphate guanylyltransferase: PG911_04770.

Further reactions:
- 1,6-Anhydro-N-acetyl-beta-muramate => N-Acetylmuramic acid 6-phosphate. ATP + 1,6-Anhydro-N-acetyl-beta-muramate + H2O <=> ADP + N-Acetylmuramic acid 6-phosphate (R12755, EC 2.7.1.170). Catalysed by anhydro-N-acetylmuramic acid kinase: PG911_16355.
- alpha-D-Glucose 6-phosphate <=> D-Glucose 1-phosphate. D-Glucose 1-phosphate <=> alpha-D-Glucose 6-phosphate (R00959, EC 5.4.2.2). Catalysed by phosphoglucomutase: PG911_09935.
- UDP-glucose => UDP-glucuronate. UDP-glucose + H2O + 2 NAD+ <=> UDP-glucuronate + 2 NADH + 2 H+ (R00286, EC 1.1.1.22). Catalysed by UDPglucose 6-dehydrogenase: PG911_16300.
- UDP-glucose <=> UDP-alpha-D-galactose (R00291, EC 5.1.3.2). Catalysed by UDP-glucose 4-epimerase: galE (PG911_16190).
- D-Glucosamine 6-phosphate => D-Fructose 6-phosphate. D-Glucosamine 6-phosphate + H2O <=> D-Fructose 6-phosphate + Ammonia (R00765, EC 3.5.99.6). Catalysed by glucosamine-6-phosphate deaminase: nagB (PG911_11435).
- UDP-N-acetyl-alpha-D-glucosamine <=> UDP-N-acetyl-D-mannosamine (R00420, EC 5.1.3.14). Catalysed by UDP-N-acetylglucosamine 2-epimerase (non-hydrolysing): wecB (PG911_13385).
- N-Acetylmuramic acid 6-phosphate <=> N-Acetyl-D-glucosamine 6-phosphate. (R)-Lactate + N-Acetyl-D-glucosamine 6-phosphate <=> N-Acetylmuramic acid 6-phosphate + H2O (R08555, EC 4.2.1.126). Catalysed by N-acetylmuramic acid 6-phosphate etherase: murQ (PG911_11215).
- alpha-D-Glucose 6-phosphate <=> beta-D-Fructose 6-phosphate (R02740, EC 5.3.1.9). Catalysed by glucose-6-phosphate isomerase: pgi (PG911_00945).
- alpha-D-Glucose 6-phosphate <=> D-Fructose 6-phosphate (R13199, EC 5.3.1.9). Catalysed by glucose-6-phosphate isomerase: pgi.

Other genes on the map:
- PG911_16305: Gfo/Idh/MocA family oxidoreductase [K13016; EC 1.1.1.335]
- PG911_02915: DegT/DnrJ/EryC1/StrS family aminotransferase [K13017; EC 2.6.1.98]
- PG911_01135: acyltransferase [K13018; EC 2.3.1.201]
- wecB (PG911_13370): UDP-N-acetylglucosamine 2-epimerase (non-hydrolyzing) [K13019; EC 5.1.3.23]
- PG911_16310: nucleotide sugar dehydrogenase [K02474; EC 1.1.1.136, 1.1.1.-]
- pseB (PG911_16285): UDP-N-acetylglucosamine 4,6-dehydratase (inverting) [K15894; EC 4.2.1.115]
